L-methionine biosynthesis via de novo pathway in Caballeronia mineralivorans PML1(12)

Class: Amino-acid biosynthesis. Proteins placed by automatic annotation (unreviewed entries).

Sub-pathway: L-homoserine from L-aspartate
Step 1 of 3: aspartate kinase (EC 2.7.2.4). Genes: EOS_33495 (A0A0J1CNB1)
  L-aspartate + ATP = 4-phospho-L-aspartate + ADP [RHEA:23776]
Step 2 of 3: aspartate-semialdehyde dehydrogenase (EC 1.2.1.11). Genes: asd (EOS_15080, A0A0J1CXP3)
  L-aspartate 4-semialdehyde + phosphate + NADP(+) = 4-phospho-L-aspartate + NADPH + H(+) [RHEA:24284]

Sub-pathway: O-succinyl-L-homoserine from L-homoserine
Step 1 of 1: homoserine O-succinyltransferase (EC 2.3.1.46). Genes: metX (EOS_27570, A0A0J1CQU8)
  L-homoserine + succinyl-CoA = O-succinyl-L-homoserine + CoA [RHEA:22008]

Sub-pathway: L-homocysteine from O-succinyl-L-homoserine
Step 1 of 1. Genes: metZ (EOS_15140, A0A0J1CXU2)
  O-succinyl-L-homoserine + hydrogen sulfide = L-homocysteine + succinate [RHEA:27826]

Sub-pathway: L-methionine from L-homocysteine (MetE route)
Step 1 of 1: 5-methyltetrahydropteroyltriglutamate--homocysteine S-methyltransferase (EC 2.1.1.14). Genes: metE (EOS_10820, A0A0J1D0I2)
  5-methyltetrahydropteroyltri-L-glutamate + L-homocysteine = tetrahydropteroyltri-L-glutamate + L-methionine [RHEA:21196]

Not placed at a step:
Other members. Genes: EOS_35220 (A0A0J1CLI4)
